Organism: Corynebacterium pseudogenitalium ATCC 33035. Proteins placed by automatic annotation (unreviewed entries).

Member: pyridoxal 5'-phosphate synthase (glutamine hydrolyzing) (EC 4.3.3.6). Genes: pdxS (HMPREF0305_10726, E2S2K3)
  aldehydo-D-ribose 5-phosphate + D-glyceraldehyde 3-phosphate + L-glutamine = pyridoxal 5'-phosphate + L-glutamate + phosphate + 3 H2O + H(+) [RHEA:31507]
Member: pyridoxal 5'-phosphate synthase (glutamine hydrolyzing) (EC 4.3.3.6); glutaminase (EC 3.5.1.2). Genes: pdxT (HMPREF0305_10725, E2S2K2)
  aldehydo-D-ribose 5-phosphate + D-glyceraldehyde 3-phosphate + L-glutamine = pyridoxal 5'-phosphate + L-glutamate + phosphate + 3 H2O + H(+) [RHEA:31507]
  L-glutamine + H2O = L-glutamate + NH4(+) [RHEA:15889]

Pathway: pyridoxal 5'-phosphate biosynthesis (cofactor biosynthesis) in Corynebacterium pseudogenitalium ATCC 33035.
